MapMan bin: RNA processing > pre-mRNA splicing > U2-type-intron-specific major spliceosome > U2 small nuclear ribonucleoprotein particle (snRNP) > pre-mRNA splicing factor (SPF31)
Species: Secale cereale
Database: MapMan bin assignment (PLAZA 5.0)
Identifier: 16.2.1.2.7
Parent bin: RNA processing > pre-mRNA splicing > U2-type-intron-specific major spliceosome > U2 small nuclear ribonucleoprotein particle (snRNP)

Genes assigned to this bin (1):
- GWHGASIY038444
